S-adenosyl-L-methionine biosynthesis in Allosphingosinicella humi

Class: Amino-acid biosynthesis. Proteins placed by automatic annotation (unreviewed entries).

Other members. Genes: DF286_07400 (A0A2U2J2Y2)
